MapMan bin: Lipid metabolism > lipid degradation > fatty acid degradation > glyoxylate cycle > citrate synthase
Species: Quercus lobata
Database: MapMan bin assignment (PLAZA 5.0)
Identifier: 5.7.3.6.1
Parent bin: Lipid metabolism > lipid degradation > fatty acid degradation > glyoxylate cycle

Genes assigned to this bin (1):
- LOC115955924 (citrate synthase, glyoxysomal)
